A KEGG organism pathway
Organism: Pseudodesulfovibrio cashew (Prokaryotes > Bacteria > Thermodesulfobacteriota > Pseudodesulfovibrio)
The steps and any description are KEGG's general ones. This genome's genes are matched to them by orthology.

Reactions
NADPH + Glutathione disulfide => NADP+ + Glutathione. 2 Glutathione + NADP+ <=> Glutathione disulfide + NADPH + H+ (R00115, EC 1.8.1.7). Catalysed by glutathione reductase (NADPH): GM415_00715.
NADP+ => NADPH. Isocitrate + NADP+ <=> 2-Oxoglutarate + CO2 + NADPH + H+ (R00267, EC 1.1.1.42). Catalysed by isocitrate dehydrogenase: GM415_00870.

The pathway described above: Glutathione metabolism - Pseudodesulfovibrio cashew
KEGG pathway psel00480
Class: Metabolism > Metabolism of other amino acids
